Organism: Physcomitrium patens
Source: MapMan bin assignment (PLAZA 5.0)

Genes assigned to this bin (1):
- LOC112290257 (putative receptor-like protein kinase At1g49730)

MapMan bin: Protein modification > phosphorylation > TKL protein kinase superfamily > URK kinase families > protein kinase (URK-1)
Identifier: 18.4.1.29.1
Parent bin: Protein modification > phosphorylation > TKL protein kinase superfamily > URK kinase families
